Organism: Citrus sinensis
Source: SweetorangeCyc enzyme list, placed on PMN pathways by enzyme name (computationally predicted pathway/genome database)

Reaction steps:
1. benzyl alcohol + acetyl-CoA => benzyl acetate + coenzyme A (EC 2.3.1.224)
   no enzyme is linked to this step in the database
2. benzyl alcohol + benzoyl-CoA => benzyl benzoate + coenzyme A (EC 2.3.1.196)
   enzyme: benzoyl-CoA:benzyl alcohol benzoyltransferase, encoded by ORANGE1.1G036972M.G, ORANGE1.1G041010M.G, ORANGE1.1G047129M.G, ORANGE1.1G048162M.G, ORANGE1.1G045856M.G, ORANGE1.1G031330M.G, ORANGE1.1G041298M.G, ORANGE1.1G044203M.G, ORANGE1.1G045235M.G, ORANGE1.1G013346M.G, ORANGE1.1G035497M.G, ORANGE1.1G039380M.G
3. S-adenosyl-L-methionine + salicylate => methylsalicylate + S-adenosyl-L-homocysteine (EC 2.1.1.274)
   enzyme: salicylate 1-O-methyltransferase, encoded by ORANGE1.1G043411M.G, ORANGE1.1G036835M.G, ORANGE1.1G017514M.G, ORANGE1.1G017747M.G
4. S-adenosyl-L-methionine + benzoate => methyl benzoate + S-adenosyl-L-homocysteine (EC 2.1.1.273)
   enzyme: S-adenosyl-L-methionine:benzoic acid carboxymethyltransferase, encoded by ORANGE1.1G017514M.G, ORANGE1.1G017747M.G

Genes (16): ORANGE1.1G036972M.G, ORANGE1.1G041010M.G, ORANGE1.1G047129M.G, ORANGE1.1G048162M.G, ORANGE1.1G045856M.G, ORANGE1.1G031330M.G, ORANGE1.1G041298M.G, ORANGE1.1G044203M.G, ORANGE1.1G045235M.G, ORANGE1.1G013346M.G, ORANGE1.1G035497M.G, ORANGE1.1G039380M.G, ORANGE1.1G043411M.G, ORANGE1.1G036835M.G, ORANGE1.1G017514M.G, ORANGE1.1G017747M.G

Pathway name: volatile benzenoid biosynthesis I (ester formation)

Identifier: PWY-4203
Pathway class: Volatile Benzenoid Biosynthesis
Evidence in the reference record: author statement, experimental
References: PMID 15326281, 12732318, 9489012, 14617060, 12226525

Summary (from the reference record of this pathway):
General information: A broad variety of volatile ester compounds have been found to constitute components of complex cocktails in numerous plants emitted to serve in both reproductive and vegetative processes. More than 1.000 low-molecular-weight organic compounds have been identified to date [PMID 15326281], most of them components of floral scents. The flower volatiles function as pollinator attractants but may also be involved in defense mechanism, such as airborne signals to attract natural predators of herbivores [PMID 12732318], to directly repel herbivores or to activate defense-related genes in neighboring plants or healthy tissue in infected plants. Methylbenzoate, methylsalicylate, benzylbenzoate and benzylacetate are found and investigated in floral scents of Clarkia breweri and Arabidopsis thaliana. Together with cinnamoic esters, terpenoids, fatty acid derivatives, C5-branched compounds, and various nitrogen and sulfur containing compounds [PMID 15326281] benzenoid esters form the core of physiologically active volatiles in plants. Certain volatiles such as methylsalicylate and methyl jasmonate (jasmonic acid biosynthesis) are also thought to be involved in cell-to-cell signaling. Special information: The acetyl CoA:acetyl alcohol acetyltransferase (BEAT) catalyzes the formation of benzylacetate in Clarkia breweri which represents 20 to 40% of the total scent output of this plant. Two other major volatiles benzylbenzoate and methylsalicylate account for 5% each of the scent [PMID 9489012]. In Arabidopsis thaliana the emission of methylsalicylate and methylbenzoate has been observed as a response to biotic and abiotic stress. The enzyme(s) catalyzing those reactions SAMT (salicylic acid methyltransferase) and BAMT (benzoic acid methyltransferase) - together with the THeobromine synthase termed as SABATH family - represent a structural related group with no significant sequence similarity to other methyltransferases. The Arabidopsis thaliana gene AtBSMT1 and its ortholog in Arabidopsis lyrata (AlBSMT1) can use both substrates (salicylic acid, benzoic acid) but express different substrate affinities [PMID 14617060]. Benzoyl-coenzyme A (CoA):benzyl alcohol benzoyl transferase (BEBT) identified from Clarkia breweri catalyzes the formation of benzylbenzoate (a major volatile) with a broader substrate specificity towards other alcohols and acetyl CoAs. Interestingly, the most similar protein to BEBT found in Arabidopsis does not accept benzoyl CoA but catalyzes the formation of cis-3-hexen-1-yl acetate, another green-leaf volatile using acetyl CoA as substrate [PMID 12226525].
